Pathway: Aminoacyl-tRNA biosynthesis - Stakelama saccharophila
KEGG pathway ssaa00970
Organism: Stakelama saccharophila (Prokaryotes > Bacteria > Alphaproteobacteria > Stakelama)
The steps and any description are KEGG's general ones. This genome's genes are matched to them by orthology.
Only part of this genome's gene assignments is listed here.
Class: Genetic Information Processing > Translation

Reactions
L-Tyrosine => L-Tyrosyl-tRNA(Tyr). ATP + L-Tyrosine + tRNA(Tyr) <=> AMP + Diphosphate + L-Tyrosyl-tRNA(Tyr) (R02918, EC 6.1.1.1). Catalysed by tyrosyl-tRNA synthetase: tyrS (RPR59_08945).
L-Alanine => L-Alanyl-tRNA. ATP + L-Alanine + tRNA(Ala) <=> AMP + Diphosphate + L-Alanyl-tRNA (R03038, EC 6.1.1.7). Catalysed by alanyl-tRNA synthetase: alaS (RPR59_08455).
L-Arginine => L-Arginyl-tRNA(Arg). ATP + L-Arginine + tRNA(Arg) <=> AMP + Diphosphate + L-Arginyl-tRNA(Arg) (R03646, EC 6.1.1.19). Catalysed by arginyl-tRNA synthetase: argS (RPR59_06555).
L-Asparaginyl-tRNA(Asn) => L-Aspartyl-tRNA(Asn). L-Asparaginyl-tRNA(Asn) + L-Glutamate + Orthophosphate + ADP <=> L-Aspartyl-tRNA(Asn) + L-Glutamine + ATP + H2O (R04212, EC 6.3.5.6). Catalysed by aspartyl-tRNA(Asn)/glutamyl-tRNA(Gln) amidotransferase subunit A: gatA (RPR59_09120); aspartyl-tRNA(Asn)/glutamyl-tRNA(Gln) amidotransferase subunit B: gatB (RPR59_09110); aspartyl-tRNA(Asn)/glutamyl-tRNA(Gln) amidotransferase subunit C: gatC (RPR59_09125).
L-Cysteine => L-Cysteinyl-tRNA(Cys). ATP + L-Cysteine + tRNA(Cys) <=> AMP + Diphosphate + L-Cysteinyl-tRNA(Cys) (R03650, EC 6.1.1.16). Catalysed by cysteinyl-tRNA synthetase: cysS (RPR59_11095).
Glutaminyl-tRNA => L-Glutamyl-tRNA(Gln). Glutaminyl-tRNA + L-Glutamate + Orthophosphate + ADP <=> L-Glutamyl-tRNA(Gln) + L-Glutamine + ATP + H2O (R03905, EC 6.3.5.7). Catalysed by aspartyl-tRNA(Asn)/glutamyl-tRNA(Gln) amidotransferase subunit A: gatA; aspartyl-tRNA(Asn)/glutamyl-tRNA(Gln) amidotransferase subunit B: gatB; aspartyl-tRNA(Asn)/glutamyl-tRNA(Gln) amidotransferase subunit C: gatC.
Glycine => Glycyl-tRNA(Gly). ATP + Glycine + tRNA(Gly) <=> AMP + Diphosphate + Glycyl-tRNA(Gly) (R03654, EC 6.1.1.14). Catalysed by glycyl-tRNA synthetase alpha chain: RPR59_12925; glycyl-tRNA synthetase beta chain: glyS (RPR59_12920).
L-Histidine => L-Histidyl-tRNA(His). ATP + L-Histidine + tRNA(His) <=> AMP + Diphosphate + L-Histidyl-tRNA(His) (R03655, EC 6.1.1.21). Catalysed by histidyl-tRNA synthetase: hisS (RPR59_03240).
L-Leucine => L-Leucyl-tRNA. ATP + L-Leucine + tRNA(Leu) <=> AMP + Diphosphate + L-Leucyl-tRNA (R03657, EC 6.1.1.4). Catalysed by leucyl-tRNA synthetase: leuS (RPR59_01785).
L-Lysine => L-Lysyl-tRNA. ATP + L-Lysine + tRNA(Lys) <=> AMP + Diphosphate + L-Lysyl-tRNA (R03658, EC 6.1.1.6). Catalysed by lysyl-tRNA synthetase, class I: RPR59_00465.
L-Methionine => L-Methionyl-tRNA. ATP + L-Methionine + tRNA(Met) <=> AMP + Diphosphate + L-Methionyl-tRNA (R03659, EC 6.1.1.10). Catalysed by methionyl-tRNA synthetase: metG (RPR59_08585).
L-Methionyl-tRNA + 10-Formyltetrahydrofolate <=> Tetrahydrofolate + N-Formylmethionyl-tRNA (R03940, EC 2.1.2.9). Catalysed by methionyl-tRNA formyltransferase: fmt (RPR59_08305).
L-Phenylalanine => L-Phenylalanyl-tRNA(Phe). ATP + L-Phenylalanine + tRNA(Phe) <=> AMP + Diphosphate + L-Phenylalanyl-tRNA(Phe) (R03660, EC 6.1.1.20). Catalysed by phenylalanyl-tRNA synthetase alpha chain: pheS (RPR59_03900); phenylalanyl-tRNA synthetase beta chain: pheT (RPR59_03895).
L-Proline => L-Prolyl-tRNA(Pro). ATP + L-Proline + tRNA(Pro) <=> AMP + Diphosphate + L-Prolyl-tRNA(Pro) (R03661, EC 6.1.1.15). Catalysed by prolyl-tRNA synthetase: proS (RPR59_12805).
L-Serine => L-Seryl-tRNA(Ser). ATP + L-Serine + tRNA(Ser) <=> AMP + Diphosphate + L-Seryl-tRNA(Ser) (R03662, EC 6.1.1.11). Catalysed by seryl-tRNA synthetase: serS (RPR59_08830).
L-Threonine => L-Threonyl-tRNA(Thr). ATP + L-Threonine + tRNA(Thr) <=> AMP + Diphosphate + L-Threonyl-tRNA(Thr) (R03663, EC 6.1.1.3). Catalysed by threonyl-tRNA synthetase: thrS (RPR59_12575).
L-Tryptophan => L-Tryptophanyl-tRNA(Trp). ATP + L-Tryptophan + tRNA(Trp) <=> AMP + Diphosphate + L-Tryptophanyl-tRNA(Trp) (R03664, EC 6.1.1.2). Catalysed by tryptophanyl-tRNA synthetase: trpS (RPR59_07470).
L-Valine => L-Valyl-tRNA(Val). ATP + L-Valine + tRNA(Val) <=> AMP + Diphosphate + L-Valyl-tRNA(Val) (R03665, EC 6.1.1.9). Catalysed by valyl-tRNA synthetase: RPR59_11060.
L-Aspartate => L-Aspartyl-tRNA(Asp). tRNA(Asp) + L-Aspartate + ATP <=> L-Aspartyl-tRNA(Asp) + Diphosphate + AMP (R05577, EC 6.1.1.12). Catalysed by aspartyl-tRNA synthetase: aspS (RPR59_08675).
L-Glutamate => L-Glutamyl-tRNA(Glu). tRNA(Glu) + L-Glutamate + ATP <=> L-Glutamyl-tRNA(Glu) + Diphosphate + AMP (R05578, EC 6.1.1.17). Catalysed by glutamyl-tRNA synthetase: gltX (RPR59_00380), gltX (RPR59_08910).
L-Serine => L-Seryl-tRNA(Sec). ATP + L-Serine + tRNA(Sec) <=> AMP + Diphosphate + L-Seryl-tRNA(Sec) (R08218, EC 6.1.1.11). Catalysed by seryl-tRNA synthetase: serS.

Other genes on the map
RPR59_07455: tRNA-Glu [K14224]
